# Amino acid metabolism > degradation > gamma-aminobutyrate (GABA) > gamma-hydroxybutyrate formation

Organism: Eragrostis curvula
Source: MapMan bin assignment (PLAZA 5.0)

Amino acid metabolism > degradation > gamma-aminobutyrate (GABA) > gamma-hydroxybutyrate formation > bifunctional gamma-hydroxybutyrate dehydrogenase and glyoxylate reductase (3):
EJB05_16040, EJB05_21213, EJB05_21239

Identifier: 4.2.2.3
Parent bin: Amino acid metabolism > degradation > gamma-aminobutyrate (GABA)
Child terms with annotated genes: Amino acid metabolism > degradation > gamma-aminobutyrate (GABA) > gamma-hydroxybutyrate formation > bifunctional gamma-hydroxybutyrate dehydrogenase and glyoxylate reductase (3)
